Asparagine biosynthesis in Zobellia galactanivorans DsiJT

Genome GCF_000973105.1 (Bacteroidota); 1 of 2 orthologous groups present.

- AsnB, Asparagine synthetase B (glutamine-hydrolyzing) (COG0367; EC 6.3.5.4): ZOBGAL_RS08260 (WP_013993104.1, 523 aa), ZOBGAL_RS12990 (WP_013994089.1, 554 aa), ZOBGAL_RS17710 (WP_013995089.1, 616 aa), ZOBGAL_RS17720 (WP_013995091.1, 618 aa), ZOBGAL_RS17725 (WP_013995092.1, 575 aa)
  L-aspartate + L-glutamine + ATP + H2O = L-asparagine + L-glutamate + AMP + diphosphate + H(+)
Not found in this genome: AsnA (COG2502)
